MapMan bin: RNA processing > RNA modification > tRNA methylation > tRNA uridine-methyltransferase (TRM2)
Species: Erigeron canadensis
Database: MapMan bin assignment (PLAZA 5.0)
Identifier: 16.5.7.7
Parent bin: RNA processing > RNA modification > tRNA methylation

Genes assigned to this bin (3):
- ECA233G6150
- ECA247G0411
- ECA247G0873
